Atrazine degradation in Erwinia tasmaniensis Et1/99
Subsystem of Path2Models BMID000000141554, a genome-scale metabolic model of Erwinia tasmaniensis Et1/99. It holds 1 reaction and 1 gene.
The model assigns no subsystems; reactions are grouped by the KEGG pathway of their KEGG reaction, so a group may be only a fragment of its pathway. Arrows are two-way because the pipeline did not curate directions.

1. urea-1-carboxylate amidohydrolase, EC 3.5.1.54
   3 H(+) + urea-1-carboxylate + H2O <-> 2 CO(2) + 2 NH4(+)  (intracellular)
   Genes: ETA_06890